Organism: Tepidimonas taiwanensis LMG 22826, genome GCF_020162115.1 (Betaproteobacteria); 10 of 10 orthologous groups of one pathway present.

- PyrB, Asparta (COG0540; Hte carbamoyltransferase, catalytic subunit): LCC91_RS09575 (WP_043703839.1, 319 aa)
- PyrC, Dihydroorotase (COG0418; EC 3.5.2.3): LCC91_RS10990 (WP_143897300.1, 346 aa)
- AllB, Dihydroorotase (COG0044; EC 3.5.2.3): LCC91_RS09570 (WP_043703842.1, 443 aa)
- PyrD, Dihydroorotate dehydrogenase (COG0167; EC 1.3.5.2): LCC91_RS04890 (WP_143897759.1, 354 aa)
- PyrE, Orotate phosphoribosyltransferase (COG0461; EC 2.4.2.10): LCC91_RS01430 (WP_043702822.1, 234 aa)
- PyrF, Orotidine-5'-phosphate decarboxylase (COG0284; EC 4.1.1.23): LCC91_RS00690 (WP_043699578.1, 277 aa)
- Adk, Adenylate kinase (COG0563; EC 2.7.4.3): LCC91_RS02180 (WP_043701397.1, 218 aa)
- PyrH, Uridylate kinase (COG0528; EC 2.7.4.22): LCC91_RS05855 (WP_043703543.1, 236 aa)
- Ndk, Nucleoside diphosphate kinase (COG0105; EC 2.7.4.6): LCC91_RS04075 (WP_043701635.1, 141 aa)
- PyrG, CTP synthase (UTP-ammonia lyase) (COG0504; EC 6.3.4.2): LCC91_RS06785 (WP_043699051.1, 552 aa)

Pathway or system: Pyrimidine biosynthesis.
